Organism: Ananas comosus
Source: MapMan bin assignment (PLAZA 5.0)

Genes assigned to this bin (4):
Aco006294 Aco007264 LOC109710854 LOC109719481

MapMan bin: Protein homeostasis > ubiquitin-proteasome system > ubiquitin-fold protein conjugation > ubiquitin conjugation (ubiquitylation) > ubiquitin-ligase E3 activities > RING-domain E3 ligase activities > E3 ubiquitin ligase (LOG2/LUL)
Identifier: 19.2.2.1.4.3.10
Parent bin: Protein homeostasis > ubiquitin-proteasome system > ubiquitin-fold protein conjugation > ubiquitin conjugation (ubiquitylation) > ubiquitin-ligase E3 activities > RING-domain E3 ligase activities
